Dimethylallyl diphosphate biosynthesis in Uncinocarpus reesii 1704

Class: Isoprenoid biosynthesis. Proteins placed by automatic annotation (unreviewed entries).

Sub-pathway: dimethylallyl diphosphate from isopentenyl diphosphate
Step 1 of 1: isopentenyl-diphosphate Delta-isomerase (EC 5.3.3.2). Genes: UREG_00325 (C4JKM8)
  isopentenyl diphosphate = dimethylallyl diphosphate [RHEA:23284]
